AGORA2 Bacteroides vulgatus PC510: Starch and sucrose metabolism
Organism: Bacteroides vulgatus PC510
25 reactions and 39 genes.

1. Alpha-Amylase, Extracellular (Glygn2 -> Glygn4), periplasmatic (AMY2epp)
   glycogen, structure 2 (glycogenin-1,6-{7[1,4-Glc], 4[1,4-Glc]}) + 8 H2O => 8 D-glucose + glycogen, structure 4 (glycogenin-1,6-{2[1,4-Glc], [1,4-Glc]})  (periplasm)

2. Oligo-1, 6-Glucosidase (Glygn4 -> Glygn5), Extracellular, periplasmatic (O16G1epp)
   glycogen, structure 4 (glycogenin-1,6-{2[1,4-Glc], [1,4-Glc]}) + H2O => D-glucose + glycogen, structure 5 (glycogenin-2[1,4-Glc])  (periplasm)

3. Glucoamylase, Extracellular (Glygn5 -> Malt), periplasmatic (GAMYepp)
   glycogen, structure 5 (glycogenin-2[1,4-Glc]) + H2O => Tyr-194 of apo-glycogenin protein (primer for glycogen synthesis) + Maltose  (periplasm)

4. Amylopectin hydrolysis, periplasmatic (AMYLOPECTepp)
   Amylopectin, 900 repeat units + 299 H2O => 300 maltotriose  (periplasm)

5. amylose hydrolysis by alpha-1,4-amylase, periplasmatic (AMYLepp)
   amylose (n=300 repeat units, alpha-1,4-glc) + 199 H2O => 100 D-glucose + 100 Maltose  (periplasm)

6. 1,4-beta-D-Glucan glucohydrolase (BGLA), EC 3.2.1.21
   cellobiose + H2O => 2 D-glucose  (cytosol)
   Genes: (CUU_RS09405 or WP_005843100.1) or (CUU_RS15030 or WP_005840419.1)

7. D Glucose 1 phosphate D glucose 1 phosphate 6 phosphotransferase (G1PPT)
   2 D-Glucose 1-phosphate + H+ <=> Alpha-D-Glucose 1,6-bisphosphate + D-glucose  (cytosol)
   Genes: WP_005846604.1 or WP_005838670.1 or WP_005844400.1

8. beta-glucosidase (methyl-alpha-D-glucoside) (MADGBG), EC 3.2.1.21
   H2O + alpha-Methyl-D-glucoside <=> D-glucose + methanol  (cytosol)
   Genes: WP_005843100.1 or CUU_RS09405

9. beta-glucosidase (MBDGBG), EC 3.2.1.21
   H2O + beta-Methylglucoside <=> D-glucose + methanol  (cytosol)
   Genes: CUU_RS09405 or WP_005843100.1

10. Maltose phosphorylase (MLTP4), EC 2.4.1.8
   Maltose + phosphate <=> beta D-Glucose 1-phosphate + D-glucose  (cytosol)
   Genes: WP_005846085.1

11. Maltodextrin glucosidase (dextrin) (DEXTRINASE), EC 3.2.1.20
   Dextrin + 5 H2O => 6 D-glucose  (cytosol)

12. glycogen phosphorylase (GLCP)
   Glycogen + phosphate => D-Glucose 1-phosphate  (cytosol)
   Genes: CUU_RS10885 or CUU_RS16625

13. 3 phospho D glyceroyl phosphate alpha D glucose 1 phosphate 6 phosphotransferase (G16BPSi)
   3-Phospho-D-glyceroyl phosphate + D-Glucose 1-phosphate => 3-Phospho-D-glycerate + Alpha-D-Glucose 1,6-bisphosphate  (cytosol)
   Genes: CUU_RS06730 or CUU_RS10895 or CUU_RS03675 or WP_005845888.1 or CUU_RS03500 or WP_005842452.1 or WP_005845845.1 or WP_005844296.1

14. Glucose-1-phosphate cytidylyltransferase (EC 2.7.7.33) (G1PCT)
   CTP + D-Glucose 1-phosphate + H+ <=> CDPglucose + Diphosphate  (cytosol)
   Genes: WP_005847178.1 or CUU_RS00730

15. Maltodextrin Glucosidase (Maltotriose) (MLTG1), EC 3.2.1.20
   H2O + maltotriose => D-glucose + Maltose  (cytosol)

16. Amylomaltase (maltotriose) (AMALT1), EC 2.4.1.25
   Maltose + maltotriose => D-glucose + Maltotetraose  (cytosol)
   Genes: CUU_RS17815

17. Amylomaltase (maltotetraose) (AMALT2), EC 2.4.1.25
   Maltose + Maltotetraose => D-glucose + maltopentaose  (cytosol)
   Genes: CUU_RS17815

18. Amylomaltase (maltopentaose) (AMALT3), EC 2.4.1.25
   Maltose + maltopentaose => D-glucose + Maltohexaose  (cytosol)
   Genes: CUU_RS17815

19. Amylomaltase (maltohexaose) (AMALT4), EC 2.4.1.25
   Maltose + Maltohexaose => D-glucose + maltoheptaose  (cytosol)
   Genes: CUU_RS17815

20. Alpha-Glucosidase (MALT), EC 3.2.1.20
   H2O + Maltose => 2 D-glucose  (cytosol)
   Genes: CUU_RS09475 or CUU_RS13720 or CUU_RS08225 or WP_005838919.1 or WP_005840984.1 or WP_005844367.1 or WP_005843592.1 or WP_011964629.1 or CUU_RS09395 or CUU_RS06555 or CUU_RS07175

21. maltose O-acetyltransferase (MALTATr), EC 2.3.1.79
   Acetyl-CoA + Maltose <=> Acetyl-maltose + CoA  (cytosol)
   Genes: CUU_RS13160 or CUU_RS16780 or WP_005841261.1

22. maltose trehalose isomerase (MTI), EC 5.4.99.16
   Trehalose <=> Maltose  (cytosol)
   Genes: WP_005845696.1 or CUU_RS03955

23. alpha,alpha-trehalose-phosphate synthase (UDP-forming) (TRE6PS), EC 2.4.1.15
   D-Glucose 6-phosphate + UDPglucose => H+ + alpha,alpha-Trehalose 6-phosphate + UDP  (cytosol)
   Genes: CUU_RS05095

24. trehalose-phosphatase (TRE6PP), EC 3.1.3.12
   H2O + alpha,alpha-Trehalose 6-phosphate => phosphate + Trehalose  (cytosol)
   Genes: CUU_RS05095

25. Alpha, Alpha-Trehalase (TREH), EC 3.2.1.28
   H2O + Trehalose => 2 D-glucose  (cytosol)
   Genes: WP_005843657.1